# Streptomycin biosynthesis - Amycolatopsis cynarae
KEGG pathway acyn00521
Organism: Amycolatopsis cynarae (Prokaryotes > Bacteria > Actinomycetota > Amycolatopsis)
Projected from a reference pathway through KEGG orthologs, so not all of it need apply to this organism.
Only part of this genome's gene assignments is listed here.
Class: Metabolism > Biosynthesis of other secondary metabolites

dTDP-L-Rha biosynthesis, Glc-1P => dTDP-L-Rha (module M00793, complete in this genome):
(1) D-Glucose 1-phosphate => dTDP-glucose. dTTP + D-Glucose 1-phosphate <=> Diphosphate + dTDP-glucose (R02328, EC 2.7.7.24). Catalysed by glucose-1-phosphate thymidylyltransferase: rfbA (ORV05_30530).
(2) dTDP-glucose => dTDP-4-oxo-6-deoxy-D-glucose. dTDP-glucose <=> dTDP-4-oxo-6-deoxy-D-glucose + H2O (R06513, EC 4.2.1.46). Catalysed by dTDP-glucose 4,6-dehydratase: rfbB (ORV05_28895).
(3) dTDP-4-oxo-6-deoxy-D-glucose => dTDP-4-dehydro-beta-L-rhamnose. Reaction R06514.
(4) dTDP-4-dehydro-beta-L-rhamnose => dTDP-L-rhamnose. dTDP-L-rhamnose + NADP+ <=> dTDP-4-dehydro-beta-L-rhamnose + NADPH + H+ (R02777, EC 1.1.1.133). Catalysed by dTDP-4-dehydrorhamnose reductase: rfbD (ORV05_28890).

Further reactions:
* D-Glucose 6-phosphate <=> 1D-myo-Inositol 3-phosphate (R07324, EC 5.5.1.4). Catalysed by myo-inositol-1-phosphate synthase: ORV05_33135.
* 1D-myo-Inositol 3-phosphate => myo-Inositol. 1D-myo-Inositol 3-phosphate + H2O <=> myo-Inositol + Orthophosphate (R01187, EC 3.1.3.25). Catalysed by myo-inositol-1(or 4)-monophosphatase: ORV05_30675, ORV05_34365.

Modules complete in this genome:
* dTDP-L-Rha biosynthesis, Glc-1P => dTDP-L-Rha (M00793)
